# Chromatin organisation > nucleosome remodeling > CHD chromatin remodeling activities > CHD3-type chromatin remodeling factor (PKL/PKR)

Organism: Brassica napus
Source: MapMan bin assignment (PLAZA 5.0)

Genes assigned to this bin (6):
C09p27190, A01p06320, C01p06980, A09p21350, A09p55830, C08p38830

Identifier: 12.4.7.2
Parent bin: Chromatin organisation > nucleosome remodeling > CHD chromatin remodeling activities
